Organism: Chlorocebus sabaeus
Source: Rat Genome Database Pathway Ontology annotations
Evidence codes: ISO sequence orthology

Genes annotated directly (1):
- CD55 (CD55 molecule (Cromer blood group)): ISO PMID:10929073

Further genes annotated to more specific terms (3):
- C3 (complement C3)
- CRP (C-reactive protein)
- MBL2 (mannose binding lectin 2)

Pathway: complement system pathway
The complement system is an important effector of innate and also of humoral adaptive immunity. It consists of three biochemical cascades that are differently initiated but share similar late steps and effector functions. The complement pathway and the coagulation cascade are connected in a cross talk.
Identifier: PW:0000502
Parent terms: part of innate immune response pathway; part of humoral immunity pathway
Child terms with annotated genes: classical complement pathway (2); lectin complement pathway (1)
